L-proline degradation into L-glutamate in Paraburkholderia ginsengisoli

Class: Amino-acid degradation. Proteins placed by automatic annotation (unreviewed entries).

Sub-pathway: L-glutamate from L-proline
Step 2 of 2: L-glutamate gamma-semialdehyde dehydrogenase (EC 1.2.1.88); proline dehydrogenase (EC 1.5.5.2). Genes: putA (I6I06_11810, A0A7T4N0J0)
  L-glutamate 5-semialdehyde + NAD(+) + H2O = L-glutamate + NADH + 2 H(+) [RHEA:30235]
  L-proline + a quinone = (S)-1-pyrroline-5-carboxylate + a quinol + H(+) [RHEA:23784]
